Pathway: Fatty acid biosynthesis - Escherichia albertii
KEGG pathway eal00061
Organism: Escherichia albertii (Prokaryotes > Bacteria > Enterobacteria > Escherichia)
Genes are placed on KEGG's reference pathway by orthology. The organism may not use every step.
Only part of this genome's gene assignments is listed here.
Class: Metabolism > Lipid metabolism

Fatty acid biosynthesis, elongation (module M00083, complete in this genome):
1. Acetyl-[acyl-carrier protein] + Malonyl-[acyl-carrier protein] => Acetoacetyl-[acp]. Acetyl-[acyl-carrier protein] + Malonyl-[acyl-carrier protein] <=> Acetoacetyl-[acp] + CO2 + Acyl-carrier protein (R04355, EC 2.3.1.179, 2.3.1.41). Catalysed by 3-oxoacyl-[acyl-carrier-protein] synthase I: fabB (EAKF1_ch3649); 3-oxoacyl-[acyl-carrier-protein] synthase II: fabF (EAKF1_ch0335c).
2. Acetoacetyl-[acp] <=> (3R)-3-Hydroxybutanoyl-[acyl-carrier protein]. (3R)-3-Hydroxybutanoyl-[acyl-carrier protein] + NADP+ <=> Acetoacetyl-[acp] + NADPH + H+ (R04533, EC 1.1.1.100). Catalysed by 3-oxoacyl-[acyl-carrier protein] reductase: fabG (EAKF1_ch0337c).
3. (3R)-3-Hydroxybutanoyl-[acyl-carrier protein] <=> But-2-enoyl-[acyl-carrier protein]. (3R)-3-Hydroxybutanoyl-[acyl-carrier protein] <=> But-2-enoyl-[acyl-carrier protein] + H2O (R04428, EC 4.2.1.59). Catalysed by 3-hydroxyacyl-[acyl-carrier protein] dehydratase / trans-2-decenoyl-[acyl-carrier protein] isomerase: fabA (EAKF1_ch0512); 3-hydroxyacyl-[acyl-carrier-protein] dehydratase: fabZ (EAKF1_ch1234c).
4. But-2-enoyl-[acyl-carrier protein] <=> Butyryl-[acp]. Butyryl-[acp] + NAD+ <=> But-2-enoyl-[acyl-carrier protein] + NADH + H+ (R04429, EC 1.3.1.9). Catalysed by enoyl-[acyl-carrier protein] reductase I: fabI (EAKF1_ch0142). Alternatively: Butyryl-[acp] + NADP+ <=> But-2-enoyl-[acyl-carrier protein] + NADPH + H+ (R04430, EC 1.3.1.10). Catalysed by enoyl-[acyl-carrier protein] reductase I: fabI.
5. Butyryl-[acp] + Malonyl-[acyl-carrier protein] => 3-Oxohexanoyl-[acp]. Butyryl-[acp] + Malonyl-[acyl-carrier protein] <=> 3-Oxohexanoyl-[acp] + CO2 + Acyl-carrier protein (R04952, EC 2.3.1.179, 2.3.1.41). Catalysed by 3-oxoacyl-[acyl-carrier-protein] synthase I: fabB; 3-oxoacyl-[acyl-carrier-protein] synthase II: fabF.
6. 3-Oxohexanoyl-[acp] <=> (3R)-3-Hydroxyhexanoyl-[acyl-carrier protein]. (3R)-3-Hydroxyhexanoyl-[acyl-carrier protein] + NADP+ <=> 3-Oxohexanoyl-[acp] + NADPH + H+ (R04953, EC 1.1.1.100). Catalysed by 3-oxoacyl-[acyl-carrier protein] reductase: fabG.
7. (3R)-3-Hydroxyhexanoyl-[acyl-carrier protein] <=> trans-Hex-2-enoyl-[acp]. (3R)-3-Hydroxyhexanoyl-[acyl-carrier protein] <=> trans-Hex-2-enoyl-[acp] + H2O (R04954, EC 4.2.1.59). Catalysed by 3-hydroxyacyl-[acyl-carrier protein] dehydratase / trans-2-decenoyl-[acyl-carrier protein] isomerase: fabA; 3-hydroxyacyl-[acyl-carrier-protein] dehydratase: fabZ.
8. trans-Hex-2-enoyl-[acp] <=> Hexanoyl-[acp]. Hexanoyl-[acp] + NAD+ <=> trans-Hex-2-enoyl-[acp] + NADH + H+ (R04955, EC 1.3.1.9). Catalysed by enoyl-[acyl-carrier protein] reductase I: fabI. Alternatively: Hexanoyl-[acp] + NADP+ <=> trans-Hex-2-enoyl-[acp] + NADPH + H+ (R04956, EC 1.3.1.10). Catalysed by enoyl-[acyl-carrier protein] reductase I: fabI.
9. Hexanoyl-[acp] + Malonyl-[acyl-carrier protein] => 3-Oxooctanoyl-[acp]. Hexanoyl-[acp] + Malonyl-[acyl-carrier protein] <=> 3-Oxooctanoyl-[acp] + CO2 + Acyl-carrier protein (R04957, EC 2.3.1.179, 2.3.1.41). Catalysed by 3-oxoacyl-[acyl-carrier-protein] synthase I: fabB; 3-oxoacyl-[acyl-carrier-protein] synthase II: fabF.
10. 3-Oxooctanoyl-[acp] <=> (3R)-3-Hydroxyoctanoyl-[acyl-carrier protein]. (3R)-3-Hydroxyoctanoyl-[acyl-carrier protein] + NADP+ <=> 3-Oxooctanoyl-[acp] + NADPH + H+ (R04536, EC 1.1.1.100). Catalysed by 3-oxoacyl-[acyl-carrier protein] reductase: fabG.
11. (3R)-3-Hydroxyoctanoyl-[acyl-carrier protein] <=> trans-Oct-2-enoyl-[acp]. (3R)-3-Hydroxyoctanoyl-[acyl-carrier protein] <=> trans-Oct-2-enoyl-[acp] + H2O (R04537, EC 4.2.1.59). Catalysed by 3-hydroxyacyl-[acyl-carrier protein] dehydratase / trans-2-decenoyl-[acyl-carrier protein] isomerase: fabA; 3-hydroxyacyl-[acyl-carrier-protein] dehydratase: fabZ.
12. trans-Oct-2-enoyl-[acp] <=> Octanoyl-[acp]. Octanoyl-[acp] + NAD+ <=> trans-Oct-2-enoyl-[acp] + NADH + H+ (R04958, EC 1.3.1.9). Catalysed by enoyl-[acyl-carrier protein] reductase I: fabI. Alternatively: Octanoyl-[acp] + NADP+ <=> trans-Oct-2-enoyl-[acp] + NADPH + H+ (R04959, EC 1.3.1.10). Catalysed by enoyl-[acyl-carrier protein] reductase I: fabI.
13. Octanoyl-[acp] + Malonyl-[acyl-carrier protein] => 3-Oxodecanoyl-[acp]. Octanoyl-[acp] + Malonyl-[acyl-carrier protein] <=> 3-Oxodecanoyl-[acp] + CO2 + Acyl-carrier protein (R04960, EC 2.3.1.179, 2.3.1.41). Catalysed by 3-oxoacyl-[acyl-carrier-protein] synthase I: fabB; 3-oxoacyl-[acyl-carrier-protein] synthase II: fabF.
14. 3-Oxodecanoyl-[acp] <=> (3R)-3-Hydroxydecanoyl-[acyl-carrier protein]. (3R)-3-Hydroxydecanoyl-[acyl-carrier protein] + NADP+ <=> 3-Oxodecanoyl-[acp] + NADPH (R04534, EC 1.1.1.100). Catalysed by 3-oxoacyl-[acyl-carrier protein] reductase: fabG.
15. (3R)-3-Hydroxydecanoyl-[acyl-carrier protein] <=> trans-Dec-2-enoyl-[acp]. (3R)-3-Hydroxydecanoyl-[acyl-carrier protein] <=> trans-Dec-2-enoyl-[acp] + H2O (R04535, EC 4.2.1.59). Catalysed by 3-hydroxyacyl-[acyl-carrier protein] dehydratase / trans-2-decenoyl-[acyl-carrier protein] isomerase: fabA; 3-hydroxyacyl-[acyl-carrier-protein] dehydratase: fabZ.
16. trans-Dec-2-enoyl-[acp] <=> Decanoyl-[acp]. Decanoyl-[acp] + NAD+ <=> trans-Dec-2-enoyl-[acp] + NADH + H+ (R04961, EC 1.3.1.9). Catalysed by enoyl-[acyl-carrier protein] reductase I: fabI. Alternatively: Decanoyl-[acp] + NADP+ <=> trans-Dec-2-enoyl-[acp] + NADPH + H+ (R04962, EC 1.3.1.10). Catalysed by enoyl-[acyl-carrier protein] reductase I: fabI.
17. Decanoyl-[acp] + Malonyl-[acyl-carrier protein] => 3-Oxododecanoyl-[acp]. Decanoyl-[acp] + Malonyl-[acyl-carrier protein] <=> 3-Oxododecanoyl-[acp] + CO2 + Acyl-carrier protein (R04963, EC 2.3.1.179, 2.3.1.41). Catalysed by 3-oxoacyl-[acyl-carrier-protein] synthase I: fabB; 3-oxoacyl-[acyl-carrier-protein] synthase II: fabF.
18. 3-Oxododecanoyl-[acp] <=> (3R)-3-Hydroxydodecanoyl-[acyl-carrier protein]. (3R)-3-Hydroxydodecanoyl-[acyl-carrier protein] + NADP+ <=> 3-Oxododecanoyl-[acp] + NADPH + H+ (R04964, EC 1.1.1.100). Catalysed by 3-oxoacyl-[acyl-carrier protein] reductase: fabG.
19. (3R)-3-Hydroxydodecanoyl-[acyl-carrier protein] <=> trans-Dodec-2-enoyl-[acp]. (3R)-3-Hydroxydodecanoyl-[acyl-carrier protein] <=> trans-Dodec-2-enoyl-[acp] + H2O (R04965, EC 4.2.1.59). Catalysed by 3-hydroxyacyl-[acyl-carrier protein] dehydratase / trans-2-decenoyl-[acyl-carrier protein] isomerase: fabA; 3-hydroxyacyl-[acyl-carrier-protein] dehydratase: fabZ.
20. trans-Dodec-2-enoyl-[acp] <=> Dodecanoyl-[acyl-carrier protein]. Dodecanoyl-[acyl-carrier protein] + NAD+ <=> trans-Dodec-2-enoyl-[acp] + NADH + H+ (R04724, EC 1.3.1.9). Catalysed by enoyl-[acyl-carrier protein] reductase I: fabI. Alternatively: Dodecanoyl-[acyl-carrier protein] + NADP+ <=> trans-Dodec-2-enoyl-[acp] + NADPH + H+ (R04725, EC 1.3.1.10). Catalysed by enoyl-[acyl-carrier protein] reductase I: fabI.
21. Dodecanoyl-[acyl-carrier protein] + Malonyl-[acyl-carrier protein] => 3-Oxotetradecanoyl-[acp]. Dodecanoyl-[acyl-carrier protein] + Malonyl-[acyl-carrier protein] <=> 3-Oxotetradecanoyl-[acp] + CO2 + Acyl-carrier protein (R04726, EC 2.3.1.179, 2.3.1.41). Catalysed by 3-oxoacyl-[acyl-carrier-protein] synthase I: fabB; 3-oxoacyl-[acyl-carrier-protein] synthase II: fabF.
22. 3-Oxotetradecanoyl-[acp] <=> (3R)-3-Hydroxytetradecanoyl-[acyl-carrier protein]. (3R)-3-Hydroxytetradecanoyl-[acyl-carrier protein] + NADP+ <=> 3-Oxotetradecanoyl-[acp] + NADPH + H+ (R04566, EC 1.1.1.100). Catalysed by 3-oxoacyl-[acyl-carrier protein] reductase: fabG.
23. (3R)-3-Hydroxytetradecanoyl-[acyl-carrier protein] <=> trans-Tetradec-2-enoyl-[acp]. (3R)-3-Hydroxytetradecanoyl-[acyl-carrier protein] <=> trans-Tetradec-2-enoyl-[acp] + H2O (R04568, EC 4.2.1.59). Catalysed by 3-hydroxyacyl-[acyl-carrier protein] dehydratase / trans-2-decenoyl-[acyl-carrier protein] isomerase: fabA; 3-hydroxyacyl-[acyl-carrier-protein] dehydratase: fabZ.
24. trans-Tetradec-2-enoyl-[acp] <=> Tetradecanoyl-[acp]. Tetradecanoyl-[acp] + NAD+ <=> trans-Tetradec-2-enoyl-[acp] + NADH + H+ (R04966, EC 1.3.1.9). Catalysed by enoyl-[acyl-carrier protein] reductase I: fabI. Alternatively: Tetradecanoyl-[acp] + NADP+ <=> trans-Tetradec-2-enoyl-[acp] + NADPH + H+ (R04967, EC 1.3.1.10). Catalysed by enoyl-[acyl-carrier protein] reductase I: fabI.
25. Tetradecanoyl-[acp] + Malonyl-[acyl-carrier protein] => 3-Oxohexadecanoyl-[acp]. Tetradecanoyl-[acp] + Malonyl-[acyl-carrier protein] <=> 3-Oxohexadecanoyl-[acp] + CO2 + Acyl-carrier protein (R04968, EC 2.3.1.179, 2.3.1.41). Catalysed by 3-oxoacyl-[acyl-carrier-protein] synthase I: fabB; 3-oxoacyl-[acyl-carrier-protein] synthase II: fabF.
26. 3-Oxohexadecanoyl-[acp] <=> (3R)-3-Hydroxypalmitoyl-[acyl-carrier protein]. (3R)-3-Hydroxypalmitoyl-[acyl-carrier protein] + NADP+ <=> 3-Oxohexadecanoyl-[acp] + NADPH + H+ (R04543, EC 1.1.1.100). Catalysed by 3-oxoacyl-[acyl-carrier protein] reductase: fabG.
27. (3R)-3-Hydroxypalmitoyl-[acyl-carrier protein] <=> trans-Hexadec-2-enoyl-[acp]. (3R)-3-Hydroxypalmitoyl-[acyl-carrier protein] <=> trans-Hexadec-2-enoyl-[acp] + H2O (R04544, EC 4.2.1.59). Catalysed by 3-hydroxyacyl-[acyl-carrier protein] dehydratase / trans-2-decenoyl-[acyl-carrier protein] isomerase: fabA; 3-hydroxyacyl-[acyl-carrier-protein] dehydratase: fabZ.
28. trans-Hexadec-2-enoyl-[acp] <=> Hexadecanoyl-[acp]. Hexadecanoyl-[acp] + NAD+ <=> trans-Hexadec-2-enoyl-[acp] + NADH + H+ (R04969, EC 1.3.1.9). Catalysed by enoyl-[acyl-carrier protein] reductase I: fabI. Alternatively: Hexadecanoyl-[acp] + NADP+ <=> trans-Hexadec-2-enoyl-[acp] + NADPH + H+ (R04970, EC 1.3.1.10). Catalysed by enoyl-[acyl-carrier protein] reductase I: fabI.

Fatty acid biosynthesis, initiation (module M00082, complete in this genome):
1. Acetyl-CoA <=> Malonyl-CoA. ATP + Acetyl-CoA + HCO3- <=> ADP + Orthophosphate + Malonyl-CoA (R00742, EC 6.4.1.2). Catalysed by acetyl-CoA carboxylase, biotin carboxylase subunit: accC (EAKF1_ch2684c); acetyl-CoA carboxylase carboxyl transferase subunit alpha: accA (EAKF1_ch1229c); acetyl-CoA carboxylase carboxyl transferase subunit beta: accD (EAKF1_ch3657); acetyl-CoA carboxylase biotin carboxyl carrier protein: accB (EAKF1_ch2685c).
2. Malonyl-CoA => Malonyl-[acyl-carrier protein]. Malonyl-CoA + Acyl-carrier protein <=> CoA + Malonyl-[acyl-carrier protein] (R01626, EC 2.3.1.39). Catalysed by [acyl-carrier-protein] S-malonyltransferase: fabD (EAKF1_ch0338c).
3. From the substrate of step 1: Acetyl-CoA => Acetyl-[acyl-carrier protein]. Reaction R01624.
4. Acetyl-[acyl-carrier protein] + Malonyl-[acyl-carrier protein] => Acetoacetyl-[acp]. Reaction R04355 (fabB, fabF), as in step 1 of module M00083.
- Alternative to steps 3-4: Acetyl-CoA + Malonyl-[acyl-carrier protein] => Acetoacetyl-[acp]. Acetyl-CoA + Malonyl-[acyl-carrier protein] <=> Acetoacetyl-[acp] + CoA + CO2 (R10707, EC 2.3.1.180). Catalysed by 3-oxoacyl-[acyl-carrier-protein] synthase III: fabH (EAKF1_ch0211c), EAKF1_ch0339c.

Further reactions:
- Hexadecanoic acid => Palmitoyl-CoA. ATP + Hexadecanoic acid + CoA <=> AMP + Palmitoyl-CoA + Diphosphate (R01280, EC 6.2.1.3). Catalysed by long-chain-fatty-acid---CoA ligase: EAKF1_ch4246.
- Acyl-[acyl-carrier protein] + Malonyl-[acyl-carrier protein] => 3-Oxoacyl-[acyl-carrier protein]. Acyl-[acyl-carrier protein] + Malonyl-[acyl-carrier protein] <=> 3-Oxoacyl-[acyl-carrier protein] + CO2 + Acyl-carrier protein (R02768, EC 2.3.1.179, 2.3.1.41). Catalysed by 3-oxoacyl-[acyl-carrier-protein] synthase I: fabB; 3-oxoacyl-[acyl-carrier-protein] synthase II: fabF.
- 3-Oxoacyl-[acyl-carrier protein] <=> (3R)-3-Hydroxyacyl-[acyl-carrier protein]. (3R)-3-Hydroxyacyl-[acyl-carrier protein] + NADP+ <=> 3-Oxoacyl-[acyl-carrier protein] + NADPH + H+ (R02767, EC 1.1.1.100). Catalysed by 3-oxoacyl-[acyl-carrier protein] reductase: fabG.
- (3R)-3-Hydroxyacyl-[acyl-carrier protein] <=> trans-2,3-Dehydroacyl-[acyl-carrier protein]. (3R)-3-Hydroxyacyl-[acyl-carrier protein] <=> trans-2,3-Dehydroacyl-[acyl-carrier protein] + H2O (R10208, EC 4.2.1.59). Catalysed by 3-hydroxyacyl-[acyl-carrier protein] dehydratase / trans-2-decenoyl-[acyl-carrier protein] isomerase: fabA; 3-hydroxyacyl-[acyl-carrier-protein] dehydratase: fabZ.
- trans-2,3-Dehydroacyl-[acyl-carrier protein] <=> Acyl-[acyl-carrier protein]. Acyl-[acyl-carrier protein] + NAD+ <=> trans-2,3-Dehydroacyl-[acyl-carrier protein] + NADH + H+ (R01403, EC 1.3.1.9). Catalysed by enoyl-[acyl-carrier protein] reductase I: fabI.
- trans-2,3-Dehydroacyl-[acyl-carrier protein] <=> Acyl-[acyl-carrier protein]. Acyl-[acyl-carrier protein] + NADP+ <=> trans-2,3-Dehydroacyl-[acyl-carrier protein] + NADPH + H+ (R01404, EC 1.3.1.10). Catalysed by enoyl-[acyl-carrier protein] reductase I: fabI.
- Hexadecanoyl-[acp] + Malonyl-[acyl-carrier protein] => 3-Oxostearoyl-[acp]. Hexadecanoyl-[acp] + Malonyl-[acyl-carrier protein] <=> 3-Oxostearoyl-[acp] + Acyl-carrier protein + CO2 (R07762, EC 2.3.1.179, 2.3.1.41). Catalysed by 3-oxoacyl-[acyl-carrier-protein] synthase I: fabB; 3-oxoacyl-[acyl-carrier-protein] synthase II: fabF.
- 3-Oxostearoyl-[acp] <=> (3R)-3-Hydroxyoctadecanoyl-[acyl-carrier protein]. 3-Oxostearoyl-[acp] + NADPH + H+ <=> (3R)-3-Hydroxyoctadecanoyl-[acyl-carrier protein] + NADP+ (R07763, EC 1.1.1.100). Catalysed by 3-oxoacyl-[acyl-carrier protein] reductase: fabG.
- (3R)-3-Hydroxyoctadecanoyl-[acyl-carrier protein] <=> (2E)-Octadecenoyl-[acp]. (3R)-3-Hydroxyoctadecanoyl-[acyl-carrier protein] <=> (2E)-Octadecenoyl-[acp] + H2O (R07764, EC 2.3.1.-, 4.2.1.-). Catalysed by 3-hydroxyacyl-[acyl-carrier-protein] dehydratase: fabZ.
- (2E)-Octadecenoyl-[acp] <=> Octadecanoyl-[acyl-carrier protein]. (2E)-Octadecenoyl-[acp] + NADH + H+ <=> Octadecanoyl-[acyl-carrier protein] + NAD+ (R07765, EC 1.3.1.9). Catalysed by enoyl-[acyl-carrier protein] reductase I: fabI.
- trans-Dec-2-enoyl-[acp] <=> cis-Dec-3-enoyl-[acp] (R07639, EC 5.3.3.14). Catalysed by 3-hydroxyacyl-[acyl-carrier protein] dehydratase / trans-2-decenoyl-[acyl-carrier protein] isomerase: fabA.
- Long-chain fatty acid => Long-chain acyl-CoA. ATP + Long-chain fatty acid + CoA <=> AMP + Diphosphate + Long-chain acyl-CoA (R00390, EC 6.2.1.3). Catalysed by long-chain-fatty-acid---CoA ligase: EAKF1_ch4246.

Modules complete in this genome:
- beta-Oxidation, acyl-CoA synthesis (M00086)
- Fatty acid biosynthesis, initiation (M00082)
- Fatty acid biosynthesis, elongation (M00083)
